EMBL GEMs Pedobacter agri PB92: Lipids
Organism: Pedobacter agri PB92
7 reactions and 7 genes.
The model file names no subsystems; reactions are grouped by the subsystem or pathway that their identifiers have in BiGG, VMH, KEGG or MetaCyc, so a group may be only a fragment of its pathway.

1. Acetyl CoA C acyltransferase  decanoyl CoA (ACACT5r_1), EC 2.3.1.16
   Acetyl-CoA + Decanoyl CoA <-> 3-Oxododecanoyl-CoA + Coenzyme A  (cytosol)
   Genes: OQZ29_RS14060

2. Acetyl CoA C acyltransferase  dodecanoyl CoA (ACACT6r_1)
   Acetyl-CoA + Dodecanoyl CoA n C120CoA <-> 3-Oxotetradecanoyl-CoA + Coenzyme A  (cytosol)
   Genes: OQZ29_RS14060

3. Acyl CoA dehydrogenase  2 methylbutnoyl CoA (ACOAD20), EC 1.3.99.2
   O2 + 2 2-Methylbutanoyl-CoA -> 2 H2O + 2 Trans-2-Methylbut-2-enoyl-CoA  (cytosol)
   Genes: OQZ29_RS14065 or OQZ29_RS01740

4. Acyl CoA dehydrogenase  decanoyl CoA (ACOAD4_1), EC 1.1.1, 1.3.99.3
   Nicotinamide adenine dinucleotide + Decanoyl CoA <-> Trans-Dec-2-enoyl-CoA + H+ + Nicotinamide adenine dinucleotide - reduced  (cytosol)
   Genes: OQZ29_RS01740 or OQZ29_RS20555

5. Acyl CoA dehydrogenase  dodecanoyl CoA (ACOAD5_1)
   Nicotinamide adenine dinucleotide + Dodecanoyl CoA n C120CoA <-> H+ + Nicotinamide adenine dinucleotide - reduced + Trans Dodec 2 enoyl CoA  (cytosol)
   Genes: OQZ29_RS01740 or OQZ29_RS20555

6. 3 hydroxyacyl CoA dehydrogenase (HACOADr)
   Nicotinamide adenine dinucleotide + 3-Hydroxy-2-methylpropanoate -> H+ + Nicotinamide adenine dinucleotide - reduced + S Methylmalonate semialdehyde  (cytosol)
   Genes: OQZ29_RS14055

7. B-ketoacyl synthetase (n-C14:0) (KAS2), EC 2.3.1.41
   Acetyl-CoA + 17 H+ + 6 Malonyl-CoA + 12 Nicotinamide adenine dinucleotide phosphate - reduced -> 6 CO2 + 7 Coenzyme A + 5 H2O + 12 Nicotinamide adenine dinucleotide phosphate + Tetradecanoate (n-C14:0)  (cytosol)
   Genes: fabF and OQZ29_RS06595